Organism: Posidoniimonas corsicana. Proteins placed by automatic annotation (unreviewed entries).

Sub-pathway: AMP from ADP
Step 1 of 1: adenylate kinase (EC 2.7.4.3). Genes: adk_2 (KOR34_22240, A0A5C5VF50), adk_1 (KOR34_17030, A0A5C5VFC3)
  AMP + ATP = 2 ADP [RHEA:12973]

Pathway: AMP biosynthesis via salvage pathway (purine metabolism) in Posidoniimonas corsicana.
